A KEGG organism pathway
Organism: Alistipes shahii (Prokaryotes > Bacteria > Bacteroidota > Alistipes)
The steps and any description are KEGG's general ones. This genome's genes are matched to them by orthology.

Reactions
  3'-Phosphoadenylyl sulfate => Adenylyl sulfate. 3'-Phosphoadenylyl sulfate + H2O <=> Adenylyl sulfate + Orthophosphate (R00508, EC 3.1.3.7). Catalysed by 3'(2'), 5'-bisphosphate nucleotidase: AL1_13520; bifunctional oligoribonuclease and PAP phosphatase NrnA: AL1_16840.
  L-Homoserine => O-Succinyl-L-homoserine. Succinyl-CoA + L-Homoserine <=> CoA + O-Succinyl-L-homoserine (R01777, EC 2.3.1.46). Catalysed by homoserine O-acetyltransferase/O-succinyltransferase: AL1_06680.

Name of this pathway: Sulfur metabolism - Alistipes shahii
KEGG pathway ash00920
Class: Metabolism > Energy metabolism

Sulfur is an essential element for life and the metabolism of organic sulfur compounds plays an important role in the global sulfur cycle. Sulfur occurs in various oxidation states ranging from +6 in sulfate to -2 in sulfide (H2S). Sulfate reduction can occur in both an energy consuming assimilatory pathway and an energy producing dissimilatory pathway. The assimilatory pathway, which is found in a wide range of organisms, produces reduced sulfur compounds for the biosynthesis of S-containing amino acids and does not lead to direct excretion of sulfide. In the dissimilatory pathway, which is restricted to obligatory anaerobic bacterial and archaeal lineages, sulfate (or sulfur) is the terminal electron acceptor of the respiratory chain producing large quantities of inorganic sulfide. Both pathways start from the activation of sulfate by reaction with ATP to form adenylyl sulfate (APS). In the assimilatory pathway APS is converted to 3'-phosphoadenylyl sulfate (PAPS) and then reduced to sulfite, and sulfite is further reduced to sulfide by the assimilatory sulfite reductase. In the dissimilatory pathway APS is directly reduced to sulfite, and sulfite is further reduced to sulfide by the dissimilatory sulfite reductase. The capacity for oxidation of sulfur is quite widespread among bacteria and archaea, comprising phototrophs and chemolithoautotrophs. The SOX (sulfur-oxidation) system is a well-known sulfur oxidation pathway and is found in both photosynthetic and non-photosynthetic sulfur-oxidizing bacteria. Green sulfur bacteria and purple sulfur bacteria carry out anoxygenic photosynthesis with reduced sulfur compounds such as sulfide and elemental sulfur, as well as thiosulfate (in some species with the SOX system), as the electron donor for photoautotrophic growth. In some chemolithoautotrophic sulfur oxidizers (such as Thiobacillus denitrificans), it has been suggested that dissimilatory sulfur reduction enzymes operate in the reverse direction, forming a sulfur oxidation pathway from sulfite to APS and then to sulfate.
